Complex: Predicted complex SSL2-TFA1-TFA2-TFB6
Organism: Saccharomyces cerevisiae S288C
Complex Portal accession: CPX-27768

Components:
TFA1 (Transcription initiation factor IIE subunit alpha, UniProt P36100)
TFA2 (Transcription initiation factor IIE subunit beta, UniProt P36145)
SSL2 (General transcription and DNA repair factor IIH helicase/translocase subunit XPB/SSL2, UniProt Q00578)
TFB6 (General transcription and DNA repair factor IIH subunit TFB6, UniProt Q08816)

Evidence: machine learning method evidence used in automatic assertion (ECO:0008004)